Succinyl-CoA degradation in Brachionus calyciflorus

Class: Ketone metabolism. Proteins placed by automatic annotation (unreviewed entries).

Sub-pathway: acetoacetyl-CoA from succinyl-CoA
Step 1 of 1: 3-oxoacid CoA-transferase (EC 2.8.3.5). Genes: OXX778_LOCUS1900 (A0A813M4X5), OXX778_LOCUS1896 (A0A813MAE2)
  a 3-oxo acid + succinyl-CoA = a 3-oxoacyl-CoA + succinate [RHEA:24564]
